Gluconeogenesis in Comamonas kerstersii

Class: Carbohydrate biosynthesis. Proteins placed by automatic annotation (unreviewed entries).

Member: pyruvate, water dikinase (EC 2.7.9.2). Genes: AS359_09155 (A0A0W7Z110)
  pyruvate + ATP + H2O = phosphoenolpyruvate + AMP + phosphate + 2 H(+) [RHEA:11364]
Member: glucose-6-phosphate isomerase (EC 5.3.1.9). Genes: pgi (AS359_00220, A0A0W7Z441), pgi (AS359_02220, A0A0W7Z4L9)
  alpha-D-glucose 6-phosphate = beta-D-fructose 6-phosphate [RHEA:11816]
Member: triose-phosphate isomerase (EC 5.3.1.1). Genes: tpiA (AS359_13580, A0A0W7YXN1)
  D-glyceraldehyde 3-phosphate = dihydroxyacetone phosphate [RHEA:18585]
